Organism: Pannonibacter indicus. Proteins placed by automatic annotation (unreviewed entries).

Sub-pathway: XMP from xanthine
Step 1 of 1: xanthine phosphoribosyltransferase (EC 2.4.2.22); hypoxanthine phosphoribosyltransferase (EC 2.4.2.8). Genes: gpt (Ga0061067_11618, A0A0K6I9R1)
  XMP + diphosphate = xanthine + 5-phospho-alpha-D-ribose 1-diphosphate [RHEA:10800]
  IMP + diphosphate = hypoxanthine + 5-phospho-alpha-D-ribose 1-diphosphate [RHEA:17973]
  GMP + diphosphate = guanine + 5-phospho-alpha-D-ribose 1-diphosphate [RHEA:25424]

Pathway: XMP biosynthesis via salvage pathway (purine metabolism) in Pannonibacter indicus.
